A KEGG organism pathway
Organism: Arcanobacterium phocisimile (Prokaryotes > Bacteria > Actinomycetota > Arcanobacterium)
Genes are placed on KEGG's reference pathway by orthology. The organism may not use every step.

## Reaction sequence 1
1. D-Fructose 6-phosphate => D-Glucosamine 6-phosphate. L-Glutamine + D-Fructose 6-phosphate <=> L-Glutamate + D-Glucosamine 6-phosphate (R00768, EC 2.6.1.16). Catalysed by glutamine---fructose-6-phosphate transaminase (isomerizing): glmS (JTE88_06850).
2. D-Glucosamine 6-phosphate <=> alpha-D-Glucosamine 1-phosphate. alpha-D-Glucosamine 1-phosphate <=> D-Glucosamine 6-phosphate (R02060, EC 5.4.2.10). Catalysed by phosphoglucosamine mutase: JTE88_06860.
3. alpha-D-Glucosamine 1-phosphate => N-Acetyl-alpha-D-glucosamine 1-phosphate. Acetyl-CoA + alpha-D-Glucosamine 1-phosphate <=> CoA + N-Acetyl-alpha-D-glucosamine 1-phosphate (R05332, EC 2.3.1.157). Catalysed by bifunctional UDP-N-acetylglucosamine pyrophosphorylase / glucosamine-1-phosphate N-acetyltransferase: JTE88_07790.
4. N-Acetyl-alpha-D-glucosamine 1-phosphate => UDP-N-acetyl-alpha-D-glucosamine. UTP + N-Acetyl-alpha-D-glucosamine 1-phosphate <=> Diphosphate + UDP-N-acetyl-alpha-D-glucosamine (R00416, EC 2.7.7.23). Catalysed by bifunctional UDP-N-acetylglucosamine pyrophosphorylase / glucosamine-1-phosphate N-acetyltransferase: JTE88_07790.
5. UDP-N-acetyl-alpha-D-glucosamine => UDP-N-acetyl-3-(1-carboxyvinyl)-D-glucosamine. Phosphoenolpyruvate + UDP-N-acetyl-alpha-D-glucosamine <=> UDP-N-acetyl-3-(1-carboxyvinyl)-D-glucosamine + Orthophosphate (R00660, EC 2.5.1.7). Catalysed by UDP-N-acetylglucosamine 1-carboxyvinyltransferase: murA (JTE88_05535).
6. UDP-N-acetyl-3-(1-carboxyvinyl)-D-glucosamine => UDP-N-acetylmuramate. UDP-N-acetylmuramate + NAD+ <=> UDP-N-acetyl-3-(1-carboxyvinyl)-D-glucosamine + NADH + H+ (R03191, EC 1.3.1.98). Catalysed by UDP-N-acetylmuramate dehydrogenase: JTE88_07140. Alternatively: UDP-N-acetylmuramate + NADP+ <=> UDP-N-acetyl-3-(1-carboxyvinyl)-D-glucosamine + NADPH + H+ (R03192, EC 1.3.1.98). Catalysed by UDP-N-acetylmuramate dehydrogenase: JTE88_07140.

## Reaction sequence 2
1. D-Fructose 6-phosphate <=> D-Mannose 6-phosphate. D-Mannose 6-phosphate <=> D-Fructose 6-phosphate (R00772, EC 5.3.1.8). Catalysed by mannose-6-phosphate isomerase: manA (JTE88_07990).
2. D-Mannose 6-phosphate <=> D-Mannose 1-phosphate (R01818, EC 5.4.2.8). Catalysed by phosphomannomutase: JTE88_06385.
3. D-Mannose 1-phosphate <=> GDP-mannose. GTP + D-Mannose 1-phosphate <=> Diphosphate + GDP-mannose (R00885, EC 2.7.7.13). Catalysed by mannose-1-phosphate guanylyltransferase: JTE88_06430.

## Reaction sequence 3
1. alpha-D-Galactose => alpha-D-Galactose 1-phosphate. ATP + alpha-D-Galactose <=> ADP + alpha-D-Galactose 1-phosphate (R01092, EC 2.7.1.6). Catalysed by galactokinase: galK (JTE88_05970).
2. alpha-D-Galactose 1-phosphate <=> UDP-alpha-D-galactose. UDP-glucose + alpha-D-Galactose 1-phosphate <=> D-Glucose 1-phosphate + UDP-alpha-D-galactose (R00955, EC 2.7.7.12). Catalysed by UDPglucose--hexose-1-phosphate uridylyltransferase: JTE88_08700.

## Reaction sequence 4 (genes listed for only part of it)
1. alpha-D-Glucose => alpha-D-Glucose 6-phosphate. ATP + alpha-D-Glucose <=> ADP + alpha-D-Glucose 6-phosphate (R01786, EC 2.7.1.2). Catalysed by glucokinase: JTE88_00260, JTE88_01605. Alternatively: Polyphosphate + alpha-D-Glucose <=> Polyphosphate + alpha-D-Glucose 6-phosphate (R02189, EC 2.7.1.63). Catalysed by polyphosphate glucokinase: JTE88_03715, JTE88_06880.
2. alpha-D-Glucose 6-phosphate <=> D-Glucose 1-phosphate. D-Glucose 1-phosphate <=> alpha-D-Glucose 6-phosphate (R00959, EC 5.4.2.2). Catalysed by phosphoglucomutase: JTE88_00600.
3. D-Glucose 1-phosphate <=> UDP-glucose. Reaction R00289. No gene is listed for this step.

## Further reactions
UDP-glucose <=> UDP-alpha-D-galactose (R00291, EC 5.1.3.2). Catalysed by UDP-glucose 4-epimerase: galE (JTE88_08695).
D-Glucosamine 6-phosphate => D-Fructose 6-phosphate. D-Glucosamine 6-phosphate + H2O <=> D-Fructose 6-phosphate + Ammonia (R00765, EC 3.5.99.6). Catalysed by glucosamine-6-phosphate deaminase: JTE88_01615.
N-Acetyl-D-mannosamine 6-phosphate <=> N-Acetyl-D-glucosamine 6-phosphate. N-Acetyl-D-glucosamine 6-phosphate <=> N-Acetyl-D-mannosamine 6-phosphate (R02087, EC 5.1.3.9). Catalysed by N-acylglucosamine-6-phosphate 2-epimerase: JTE88_01610.
N-Acetyl-D-glucosamine 6-phosphate => D-Glucosamine 6-phosphate. N-Acetyl-D-glucosamine 6-phosphate + H2O <=> D-Glucosamine 6-phosphate + Acetate (R02059, EC 3.5.1.25). Catalysed by N-acetylglucosamine-6-phosphate deacetylase: JTE88_01620.
N-Acetyl-D-glucosamine => N-Acetyl-D-glucosamine 6-phosphate. Protein N(pi)-phospho-L-histidine + N-Acetyl-D-glucosamine <=> Protein histidine + N-Acetyl-D-glucosamine 6-phosphate (R05199, EC 2.7.1.193). Catalysed by sugar PTS system EIIA component: JTE88_07835; N-acetylglucosamine PTS system EIICBA or EIICB component: JTE88_07840.
Chitobiose => N-Acetyl-D-glucosamine. Chitobiose + H2O <=> 2 N-Acetyl-D-glucosamine (R00022, EC 3.2.1.52). Catalysed by hexosaminidase: JTE88_00745, JTE88_03520.
N-Acetylmuramate => N-Acetylmuramic acid 6-phosphate. N-Acetylmuramate + Protein N(pi)-phospho-L-histidine <=> N-Acetylmuramic acid 6-phosphate + Protein histidine (R08559, EC 2.7.1.192). Catalysed by sugar PTS system EIIA component: JTE88_07835.
alpha-D-Glucose 6-phosphate <=> beta-D-Fructose 6-phosphate (R02740, EC 5.3.1.9). Catalysed by glucose-6-phosphate isomerase: pgi (JTE88_06485).
alpha-D-Glucose 6-phosphate <=> D-Fructose 6-phosphate (R13199, EC 5.3.1.9). Catalysed by glucose-6-phosphate isomerase: pgi.
D-Glucose 1-phosphate <=> ADP-glucose. ATP + D-Glucose 1-phosphate <=> Diphosphate + ADP-glucose (R00948, EC 2.7.7.27). Catalysed by glucose-1-phosphate adenylyltransferase: JTE88_04735.
D-Glucose 1-phosphate => dTDP-glucose. dTTP + D-Glucose 1-phosphate <=> Diphosphate + dTDP-glucose (R02328, EC 2.7.7.24). Catalysed by glucose-1-phosphate thymidylyltransferase: rfbA (JTE88_00390).
D-Fructose => D-Fructose 6-phosphate. ATP + D-Fructose <=> ADP + D-Fructose 6-phosphate (R00760, EC 2.7.1.4). Catalysed by fructokinase: JTE88_00145, JTE88_07675.
D-Glucose => alpha-D-Glucose 6-phosphate. Protein N(pi)-phospho-L-histidine + D-Glucose <=> Protein histidine + alpha-D-Glucose 6-phosphate (R02738, EC 2.7.1.199). Catalysed by sugar PTS system EIIA component: JTE88_07835.

The pathway described above: Amino sugar and nucleotide sugar metabolism - Arcanobacterium phocisimile
KEGG pathway apho00520
Class: Metabolism > Glycan biosynthesis and metabolism

## Modules complete in this genome
UDP-Gal biosynthesis, Gal => UDP-Gal (M00554)
UDP-GlcNAc biosynthesis, prokaryotes, Fru-6P => UDP-GlcNAc (M00909)
UDP-MurNAc biosynthesis, Fru-6P => UDP-MurNAc (M00995)
GDP-Man biosynthesis, Fru-6P => GDP-Man (M01000)
